L-valine biosynthesis in Thiopseudomonas denitrificans

Class: Amino-acid biosynthesis. Proteins placed by automatic annotation (unreviewed entries).

Sub-pathway: L-valine from pyruvate
Step 1 of 4: acetolactate synthase (EC 2.2.1.6). Genes: DFQ45_107125 (A0A4R6TV21), DFQ45_107126 (A0A4R6TZW6)
  2 pyruvate + H(+) = (2S)-2-acetolactate + CO2 [RHEA:25249]
Step 2 of 4: ketol-acid reductoisomerase (NADP(+)) (EC 1.1.1.86); ketol-acid reductoisomerase [NAD(P)(+)] (EC 1.1.1.383). Genes: ilvC (DFQ45_107127, A0A4R6TV24)
  (2R)-2,3-dihydroxy-3-methylbutanoate + NADP(+) = (2S)-2-acetolactate + NADPH + H(+) [RHEA:22068]
  (2R,3R)-2,3-dihydroxy-3-methylpentanoate + NADP(+) = (S)-2-ethyl-2-hydroxy-3-oxobutanoate + NADPH + H(+) [RHEA:13493]
Step 3 of 4: dihydroxy-acid dehydratase (EC 4.2.1.9). Genes: ilvD (DFQ45_10869, A0A4R6TZ07), ilvD (DFQ45_106130, A0A4R6TZU2)
  (2R)-2,3-dihydroxy-3-methylbutanoate = 3-methyl-2-oxobutanoate + H2O [RHEA:24809]
  (2R,3R)-2,3-dihydroxy-3-methylpentanoate = (S)-3-methyl-2-oxopentanoate + H2O [RHEA:27694]
Step 4 of 4: branched-chain-amino-acid transaminase (EC 2.6.1.42). Genes: ilvE (DFQ45_102114, A0A4R6U262), ilvE (DFQ45_1037, A0A4R6U721)
  L-valine + 2-oxoglutarate = 3-methyl-2-oxobutanoate + L-glutamate [RHEA:24813]
  L-leucine + 2-oxoglutarate = 4-methyl-2-oxopentanoate + L-glutamate [RHEA:18321]
  L-isoleucine + 2-oxoglutarate = (S)-3-methyl-2-oxopentanoate + L-glutamate [RHEA:24801]
